Pentose phosphate pathway in Propionivibrio dicarboxylicus DSM 5885
Subsystem of EMBL GEMs Propionivibrio dicarboxylicus DSM 5885, a genome-scale metabolic model of Propionivibrio dicarboxylicus DSM 5885. It holds 11 reactions and 19 genes.
The model file names no subsystems; reactions are grouped by the subsystem or pathway that their identifiers have in BiGG, VMH, KEGG or MetaCyc, so a group may be only a fragment of its pathway.

- 2-Dehydro-3-deoxy-D-gluconate 6-phosphate → Glyceraldehyde 3-phosphate + Pyruvate in the cytosol. 2-dehydro-3-deoxy-phosphogluconate aldolase (EC 4.1.2.55), encoded by WP_091938901.1 or WP_091939127.1.
- Glyceraldehyde 3-phosphate + Sedoheptulose 7-phosphate ⇌ D-Erythrose 4-phosphate + D-Fructose 6-phosphate in the cytosol. Transaldolase (EC 2.2.1.2), encoded by WP_091932481.1.
- Sedoheptulose 1,7-bisphosphate ⇌ Dihydroxyacetone phosphate + D-Erythrose 4-phosphate in the cytosol. Sedoheptulose 1,7-bisphosphate D-glyceraldehyde-3-phosphate-lyase (EC 4.1.2.13), encoded by WP_091938393.1 or WP_091940211.1.
- D-Erythrose 4-phosphate + D-Xylulose 5-phosphate ⇌ D-Fructose 6-phosphate + Glyceraldehyde 3-phosphate in the cytosol. Transketolase (EC 2.2.1.1), encoded by WP_091932493.1 or (WP_091934747.1 and WP_091938398.1) or (WP_091934875.1 and WP_091938398.1).
- Alpha-D-Ribose 5-phosphate + D-Xylulose 5-phosphate ⇌ Glyceraldehyde 3-phosphate + Sedoheptulose 7-phosphate in the cytosol. Transketolase (EC 2.2.1.1), encoded by WP_091932493.1 or (WP_091934747.1 and WP_091938398.1) or (WP_091934875.1 and WP_091938398.1).
- D-Glucose 6-phosphate + NADP+ ⇌ 6-phospho-D-glucono-1,5-lactone + H+ + NADPH in the cytosol. Glucose 6-phosphate dehydrogenase (EC 1.1.1.49), encoded by WP_091939144.1.
- 6-phospho-D-glucono-1,5-lactone + H2O → 6-Phospho-D-gluconate + H+ in the cytosol. 6-phosphogluconolactonase (EC 3.1.1.31), encoded by WP_091932292.1 or WP_091939142.1.
- 6-Phospho-D-gluconate + NADP+ → CO2 + NADPH + D-Ribulose 5-phosphate in the cytosol. Phosphogluconate dehydrogenase (EC 1.1.1.44), encoded by WP_091936350.1.
- D-Ribulose 5-phosphate ⇌ D-Xylulose 5-phosphate in the cytosol. Ribulose 5-phosphate 3-epimerase (EC 5.1.3.1), encoded by WP_091937874.1 or WP_091940465.1.
- Alpha-D-Ribose 5-phosphate ⇌ D-Ribulose 5-phosphate in the cytosol. Ribose-5-phosphate isomerase (EC 5.3.1.6), encoded by WP_091936109.1 or WP_091938415.1 or WP_091940176.1.
- D-Glucose 6-phosphate ⇌ Beta D glucose 6 phosphate in the cytosol. Glucose 6 phosphate isomerase (EC 5.3.1.9), encoded by WP_091940202.1.

Genes: WP_091938901.1, WP_091939127.1, WP_091938393.1, WP_091940211.1, WP_091939144.1, WP_091940202.1, WP_091936350.1, WP_091932292.1, WP_091939142.1, WP_091937874.1, WP_091940465.1, WP_091936109.1, WP_091938415.1, WP_091940176.1, WP_091932481.1, WP_091932493.1, WP_091934747.1, WP_091938398.1, WP_091934875.1